Glutathione metabolism - Salinispora tropica
KEGG pathway stp00480
Organism: Salinispora tropica (Prokaryotes > Bacteria > Actinomycetota > Salinispora)
Projected from a reference pathway through KEGG orthologs, so not all of it need apply to this organism.
Class: Metabolism > Metabolism of other amino acids

[Reactions]
* L-Glutamate => gamma-L-Glutamyl-L-cysteine. ATP + L-Glutamate + L-Cysteine <=> ADP + Orthophosphate + gamma-L-Glutamyl-L-cysteine (R00894, EC 6.3.2.2). Catalysed by glutamate---cysteine ligase: Strop_2113; glutamate---cysteine ligase / carboxylate-amine ligase: Strop_2542.
* 5-Oxoproline => L-Glutamate. ATP + 5-Oxoproline + 2 H2O <=> ADP + Orthophosphate + L-Glutamate (R00251, EC 3.5.2.9). Catalysed by 5-oxoprolinase (ATP-hydrolysing) subunit A: Strop_0099.
* Glutathione => Cys-Gly + L-Glutamate. Glutathione + H2O <=> Cys-Gly + L-Glutamate (R00494, EC 3.4.19.13). Catalysed by gamma-glutamyltranspeptidase / glutathione hydrolase: Strop_2446.
* Cys-Gly => Glycine + L-Cysteine. Cys-Gly + H2O <=> L-Cysteine + Glycine (R00899, EC 3.4.11.1, 3.4.11.2). Catalysed by leucyl aminopeptidase: Strop_0710, Strop_3317; aminopeptidase N: Strop_3475, Strop_3517.
* Glutathione + L-Amino acid => (5-L-Glutamyl)-L-amino acid + Cys-Gly. Glutathione + L-Amino acid <=> Cys-Gly + (5-L-Glutamyl)-L-amino acid (R01262, EC 2.3.2.2). Catalysed by gamma-glutamyltranspeptidase / glutathione hydrolase: Strop_2446.
* R-S-Glutathione => R-S-Cysteinylglycine + L-Glutamate. R-S-Glutathione + H2O <=> R-S-Cysteinylglycine + L-Glutamate (R03916, EC 2.3.2.2). Catalysed by gamma-glutamyltranspeptidase / glutathione hydrolase: Strop_2446.
* R-S-Cysteinylglycine => S-Substituted L-cysteine + Glycine. R-S-Cysteinylglycine + H2O <=> S-Substituted L-cysteine + Glycine (R04951, EC 3.4.11.1, 3.4.11.2). Catalysed by leucyl aminopeptidase: Strop_0710, Strop_3317; aminopeptidase N: Strop_3475, Strop_3517.
* NADP+ => NADPH. Isocitrate + NADP+ <=> 2-Oxoglutarate + CO2 + NADPH + H+ (R00267, EC 1.1.1.42). Catalysed by isocitrate dehydrogenase: Strop_3793.
* NADP+ => NADPH. 6-Phospho-D-gluconate + NADP+ <=> D-Ribulose 5-phosphate + CO2 + NADPH + H+ (R01528, EC 1.1.1.44). Catalysed by 6-phosphogluconate dehydrogenase: Strop_0004, Strop_3445.
* NADP+ => NADPH. beta-D-Glucose 6-phosphate + NADP+ <=> D-Glucono-1,5-lactone 6-phosphate + NADPH + H+ (R02736, EC 1.1.1.363, 1.1.1.49). Catalysed by glucose-6-phosphate 1-dehydrogenase: Strop_1668, Strop_3092.

[Compounds on the reference map, across all species]
NADPH; NADP+; Acetyl-CoA; L-Glutamate; Glycine; Glutathione; Ascorbate; L-Ornithine; L-Cysteine; Glutathione disulfide; Putrescine; L-Amino acid; Spermidine; gamma-L-Glutamyl-L-cysteine; Spermine; RX; Cys-Gly; Cadaverine; 5-Oxoproline; Trypanothione; R-S-Glutathione; Trypanothione disulfide; Bis-gamma-glutamylcystine; (5-L-Glutamyl)-L-amino acid; Dehydroascorbate; S-Substituted L-cysteine; S-Substituted N-acetyl-L-cysteine; R-S-Cysteinylglycine; Glutathionylspermidine; Glutathionylspermine; Bis(glutathionyl)spermine; Bis(glutathionyl)spermine disulfide; Aminopropylcadaverine; Glutathionylaminopropylcadaverine; Homotrypanothione; Homotrypanothione disulfide; Tryparedoxin; Tryparedoxin disulfide

[Related pathways]
* Arginine biosynthesis; Alanine, aspartate and glutamate metabolism; Cysteine and methionine metabolism; Taurine and hypotaurine metabolism; Cyanoamino acid metabolism
